Lyngbya_sp__PCC_8106_net_KBase_model (jackmeersman/ComputationalBiologyResearch): Benzoate degradation
Organism: Lyngbya sp. PCC 8106
4 reactions and 3 genes.
The model file names no subsystems; reactions are grouped by the subsystem or pathway that their identifiers have in BiGG, VMH, KEGG or MetaCyc, so a group may be only a fragment of its pathway.

1. 3-oxoadipate:NADP+ oxidoreductase (rxn02142_c0), EC 1.3.1.32
   NADP + 3-Oxoadipate <=> NADPH + H+ + Maleylacetate  (cytosol_0)
   Genes: kb|g.761.peg.1253

2. 3-oxoadipate:NAD+ oxidoreductase (rxn02141_c0), EC 1.3.1.32
   NAD + 3-Oxoadipate <=> NADH + H+ + Maleylacetate  (cytosol_0)
   Genes: kb|g.761.peg.1253

3. rxn03871 (rxn03871_c0), EC 3.1.2.-
   H2O + 2-Oxocyclohexane-1-carbonyl-CoA <=> 2 H+ + Pimeloyl-CoA  (cytosol_0)
   Genes: kb|g.761.peg.3478

4. 4-Carboxymuconolactone carboxy-lyase (rxn02483_c0), EC 4.1.1.44
   H+ + 4-Carboxymuconolactone => CO2 + 3-oxoadipate-enol-lactone  (cytosol_0)
   Genes: kb|g.761.peg.4580

Genes: kb|g.761.peg.1253, kb|g.761.peg.3478, kb|g.761.peg.4580